Organism: Halohasta litchfieldiae. Proteins placed by automatic annotation (unreviewed entries).

Sub-pathway: carbamoyl phosphate from bicarbonate
Step 1 of 1: carbamoyl-phosphate synthase (glutamine-hydrolyzing) (EC 6.3.5.5). Genes: carA (SAMN05444271_107149, A0A1H6TCJ2)
  hydrogencarbonate + L-glutamine + 2 ATP + H2O = carbamoyl phosphate + L-glutamate + 2 ADP + phosphate + 2 H(+) [RHEA:18633]
  L-glutamine + H2O = L-glutamate + NH4(+) [RHEA:15889]
Step 1 of 1: carbamoyl-phosphate synthase (glutamine-hydrolyzing) (EC 6.3.5.5); carbamoyl-phosphate synthase (ammonia) (EC 6.3.4.16). Genes: carB (SAMN05444271_1257, A0A1H6WCV6)
  hydrogencarbonate + L-glutamine + 2 ATP + H2O = carbamoyl phosphate + L-glutamate + 2 ADP + phosphate + 2 H(+) [RHEA:18633]
  hydrogencarbonate + NH4(+) + 2 ATP = carbamoyl phosphate + 2 ADP + phosphate + 2 H(+) [RHEA:18029]

Sub-pathway: L-arginine from L-ornithine and carbamoyl phosphate
Step 2 of 3: argininosuccinate synthase (EC 6.3.4.5). Genes: argG (SAMN05444271_10195, A0A1H6R854)
  L-citrulline + L-aspartate + ATP = 2-(N(omega)-L-arginino)succinate + AMP + diphosphate + H(+) [RHEA:10932]
Step 3 of 3: argininosuccinate lyase (EC 4.3.2.1). Genes: argH (SAMN05444271_10194, A0A1H6R842)
  2-(N(omega)-L-arginino)succinate = fumarate + L-arginine [RHEA:24020]

Not placed at a step:
Member: [amino-group carrier protein]-6-phospho-L-2-aminoadipate reductase (EC 1.2.1.103); [amino-group carrier protein]-5-phospho-L-glutamate reductase (EC 1.2.1.106). Genes: lysY (SAMN05444271_10191, A0A1H6QVN7)
  [amino-group carrier protein]-C-terminal-N-(1-carboxy-5-oxopentan-1-yl)-L-glutamine + phosphate + NADP(+) = [amino-group carrier protein]-C-terminal-N-(1-carboxy-5-phosphooxy-5-oxopentan-1-yl)-L-glutamine + NADPH + H(+) [RHEA:41948]
  [amino-group carrier protein]-C-terminal-gamma-(L-glutamyl-5-semialdehyde)-L-glutamate + phosphate + NADP(+) = [amino-group carrier protein]-C-terminal-gamma-(5-phospho-L-glutamyl)-L-glutamate + NADPH + H(+) [RHEA:52668]
Member: [amino group carrier protein]-lysine hydrolase (EC 3.5.1.130); [amino group carrier protein]-ornithine hydrolase (EC 3.5.1.132). Genes: lysK (SAMN05444271_10188, A0A1H6R3C4)
  [amino-group carrier protein]-C-terminal-gamma-(L-lysyl)-L-glutamate + H2O = [amino-group carrier protein]-C-terminal-L-glutamate + L-lysine [RHEA:48684]
  [amino-group carrier protein]-C-terminal-gamma-(L-ornithyl)-L-glutamate + H2O = [amino-group carrier protein]-C-terminal-L-glutamate + L-ornithine [RHEA:52676]
Member: [amino-group carrier protein]-L-glutamate 6-kinase (EC 2.7.2.19); [amino-group carrier protein]-L-2-aminoadipate 6-kinase (EC 2.7.2.17). Genes: lysZ (SAMN05444271_10190, A0A1H6R3F0)
  [amino-group carrier protein]-C-terminal-gamma-(L-glutamyl)-L-glutamate + ATP = [amino-group carrier protein]-C-terminal-gamma-(5-phospho-L-glutamyl)-L-glutamate + ADP [RHEA:52632]
  [amino-group carrier protein]-C-terminal-N-(1,4-dicarboxybutan-1-yl)-L-glutamine + ATP = [amino-group carrier protein]-C-terminal-N-(1-carboxy-5-phosphooxy-5-oxopentan-1-yl)-L-glutamine + ADP [RHEA:41944]
Member: [amino-group carrier protein]-gamma-(L-ornithyl)-L-glutamate aminotransferase (EC 2.6.1.124); [amino group carrier protein]-gamma-(L-lysyl)-L-glutamate aminotransferase (EC 2.6.1.118). Genes: lysJ (SAMN05444271_10189, A0A1H6QVE7)
  [amino-group carrier protein]-C-terminal-gamma-(L-ornithyl)-L-glutamate + 2-oxoglutarate = [amino-group carrier protein]-C-terminal-gamma-(L-glutamyl-5-semialdehyde)-L-glutamate + L-glutamate [RHEA:52672]
  [amino-group carrier protein]-C-terminal-gamma-(L-lysyl)-L-glutamate + 2-oxoglutarate = [amino-group carrier protein]-C-terminal-N-(1-carboxy-5-oxopentan-1-yl)-L-glutamine + L-glutamate [RHEA:41952]

Pathway: L-arginine biosynthesis (amino-acid biosynthesis) in Halohasta litchfieldiae.
